AGORA2 Klebsiella aerogenes CAV1320: Fatty acid synthesis (part 1 of 2)
Organism: Klebsiella aerogenes CAV1320
127 reactions and 17 genes.
Reactions are grouped by the subsystem they have in other AGORA2 strains.

reaction | equation | compartment | EC | gene rule | PMID
10-methyl-trans-undec-2-enoyl-ACPNAD+ oxidoreductase (A-specific) | 10-methyl-trans-undec-2-enoyl-ACP + proton + Nicotinamide adenine dinucleotide - reduced → 10-methyl-undecanoyl-ACP + Nicotinamide adenine dinucleotide | cytoplasm | 1.3.1.9 | Klebsiella_aerogenes_CAV1320__.RAST.CDS.341 | -
10-methyl-undecanoyl-ACPmalonyl-[acyl-carrier-protein] C-acyltransferase (decarboxylating) | 10-methyl-undecanoyl-ACP + proton + Malonyl-[acyl-carrier protein] → 12-methyl-3-oxo-tridecanoyl-ACP + acyl carrier protein + Carbon dioxide | cytoplasm | 2.3.1.41 | Klebsiella_aerogenes_CAV1320__.RAST.CDS.1310 and (Klebsiella_aerogenes_CAV1320__.RAST.CDS.2051 or Klebsiella_aerogenes_CAV1320__.RAST.CDS.1306) | -
12-methyl-3-oxo-tridecanoyl-ACPNADP+ oxidoreductase | 12-methyl-3-oxo-tridecanoyl-ACP + proton + Nicotinamide adenine dinucleotide phosphate - reduced ⇌ 12-methyl-3-hydroxy-tridecanoyl-ACP + Nicotinamide adenine dinucleotide phosphate | cytoplasm | 1.1.1.100 | Klebsiella_aerogenes_CAV1320__.RAST.CDS.2190 or Klebsiella_aerogenes_CAV1320__.RAST.CDS.1308 or Klebsiella_aerogenes_CAV1320__.RAST.CDS.1097 or Klebsiella_aerogenes_CAV1320__.RAST.CDS.844 or Klebsiella_aerogenes_CAV1320__.RAST.CDS.2055 or Klebsiella_aerogenes_CAV1320__.RAST.CDS.1870 or Klebsiella_aerogenes_CAV1320__.RAST.CDS.597 or Klebsiella_aerogenes_CAV1320__.RAST.CDS.4060 | -
Fatty-acyl-ACP synthase (n-C14:0ACP), reversed | acyl carrier protein + Carbon dioxide + Water + Myristoyl-ACP (n-C14:0ACP) + 2 Nicotinamide adenine dinucleotide phosphate → Dodecanoyl-ACP (n-C12:0ACP) + 3 proton + Malonyl-[acyl-carrier protein] + 2 Nicotinamide adenine dinucleotide phosphate - reduced | cytoplasm | - | - | -
3-oxoacyl-[acyl-carrier-protein] synthase (n-C14:0) | Dodecanoyl-ACP (n-C12:0ACP) + proton + Malonyl-[acyl-carrier protein] → 3-Oxotetradecanoyl-[acyl-carrier protein] + acyl carrier protein + Carbon dioxide | cytoplasm | 2.3.1.41 | (Klebsiella_aerogenes_CAV1320__.RAST.CDS.1310 and (Klebsiella_aerogenes_CAV1320__.RAST.CDS.1306 or Klebsiella_aerogenes_CAV1320__.RAST.CDS.2051)) or Klebsiella_aerogenes_CAV1320__.RAST.CDS.4505 | -
3-oxoacyl-[acyl-carrier-protein] reductase (n-C14:0) | 3-Oxotetradecanoyl-[acyl-carrier protein] + proton + Nicotinamide adenine dinucleotide phosphate - reduced ⇌ (R)-3-Hydroxytetradecanoyl-[acyl-carrier protein] + Nicotinamide adenine dinucleotide phosphate | cytoplasm | 1.1.1.100 | Klebsiella_aerogenes_CAV1320__.RAST.CDS.1870 or Klebsiella_aerogenes_CAV1320__.RAST.CDS.2055 or Klebsiella_aerogenes_CAV1320__.RAST.CDS.4060 or Klebsiella_aerogenes_CAV1320__.RAST.CDS.597 or Klebsiella_aerogenes_CAV1320__.RAST.CDS.2190 or Klebsiella_aerogenes_CAV1320__.RAST.CDS.1308 or Klebsiella_aerogenes_CAV1320__.RAST.CDS.1097 or Klebsiella_aerogenes_CAV1320__.RAST.CDS.844 | -
3-hydroxyacyl-[acyl-carrier-protein] dehydratase (n-C14:0) | (R)-3-Hydroxytetradecanoyl-[acyl-carrier protein] → Water + trans-Tetradec-2-enoyl-[acyl-carrier protein] | cytoplasm | 4.2.1.59 | - | -
enoyl-[acyl-carrier-protein] reductase (NADH) (n-C14:0) | proton + Nicotinamide adenine dinucleotide - reduced + trans-Tetradec-2-enoyl-[acyl-carrier protein] → Myristoyl-ACP (n-C14:0ACP) + Nicotinamide adenine dinucleotide | cytoplasm | 1.3.1.9 | Klebsiella_aerogenes_CAV1320__.RAST.CDS.341 | -
3-oxoacyl-[acyl-carrier-protein] synthase (n-C16:0) | proton + Malonyl-[acyl-carrier protein] + Myristoyl-ACP (n-C14:0ACP) → 3-Oxohexadecanoyl-[acyl-carrier protein] + acyl carrier protein + Carbon dioxide | cytoplasm | 2.3.1.41 | ((Klebsiella_aerogenes_CAV1320__.RAST.CDS.2051 or Klebsiella_aerogenes_CAV1320__.RAST.CDS.1306) and Klebsiella_aerogenes_CAV1320__.RAST.CDS.1310) or Klebsiella_aerogenes_CAV1320__.RAST.CDS.4505 | -
3-oxoacyl-[acyl-carrier-protein] reductase (n-C16:0) | 3-Oxohexadecanoyl-[acyl-carrier protein] + proton + Nicotinamide adenine dinucleotide phosphate - reduced ⇌ R-3-hydroxypalmitoyl-[acyl-carrier protein] + Nicotinamide adenine dinucleotide phosphate | cytoplasm | 1.1.1.100 | Klebsiella_aerogenes_CAV1320__.RAST.CDS.2055 or Klebsiella_aerogenes_CAV1320__.RAST.CDS.1870 or Klebsiella_aerogenes_CAV1320__.RAST.CDS.4060 or Klebsiella_aerogenes_CAV1320__.RAST.CDS.597 or Klebsiella_aerogenes_CAV1320__.RAST.CDS.2190 or Klebsiella_aerogenes_CAV1320__.RAST.CDS.1308 or Klebsiella_aerogenes_CAV1320__.RAST.CDS.1097 or Klebsiella_aerogenes_CAV1320__.RAST.CDS.844 | -
3-hydroxyacyl-[acyl-carrier-protein] dehydratase (n-C16:0) | R-3-hydroxypalmitoyl-[acyl-carrier protein] → Water + trans-Hexadec-2-enoyl-[acyl-carrier protein] | cytoplasm | 4.2.1.59 | - | -
enoyl-[acyl-carrier-protein] reductase (NADH) (n-C16:0) | proton + Nicotinamide adenine dinucleotide - reduced + trans-Hexadec-2-enoyl-[acyl-carrier protein] → Nicotinamide adenine dinucleotide + Palmitoyl-ACP (n-C16:0ACP) | cytoplasm | 1.3.1.9 | Klebsiella_aerogenes_CAV1320__.RAST.CDS.341 | -
3-oxoacyl-[acyl-carrier-protein] synthase (n-C18:0) | proton + Malonyl-[acyl-carrier protein] + Palmitoyl-ACP (n-C16:0ACP) → 3-Oxooctadecanoyl-[acyl-carrier protein] + acyl carrier protein + Carbon dioxide | cytoplasm | 2.3.1.41 | Klebsiella_aerogenes_CAV1320__.RAST.CDS.1310 and (Klebsiella_aerogenes_CAV1320__.RAST.CDS.2051 or Klebsiella_aerogenes_CAV1320__.RAST.CDS.1306) | -
3-oxoacyl-[acyl-carrier-protein] reductase (n-C18:0) | 3-Oxooctadecanoyl-[acyl-carrier protein] + proton + Nicotinamide adenine dinucleotide phosphate - reduced ⇌ (R)-3-Hydroxyoctadecanoyl-[acyl-carrier protein] + Nicotinamide adenine dinucleotide phosphate | cytoplasm | 1.1.1.100 | Klebsiella_aerogenes_CAV1320__.RAST.CDS.844 or Klebsiella_aerogenes_CAV1320__.RAST.CDS.1308 or Klebsiella_aerogenes_CAV1320__.RAST.CDS.1097 or Klebsiella_aerogenes_CAV1320__.RAST.CDS.2190 or Klebsiella_aerogenes_CAV1320__.RAST.CDS.4060 or Klebsiella_aerogenes_CAV1320__.RAST.CDS.597 or Klebsiella_aerogenes_CAV1320__.RAST.CDS.1870 or Klebsiella_aerogenes_CAV1320__.RAST.CDS.2055 | -
3-hydroxyacyl-[acyl-carrier-protein] dehydratase (n-C18:0) | (R)-3-Hydroxyoctadecanoyl-[acyl-carrier protein] → Water + trans-octadec-2-enoyl-[acyl-carrier protein] | cytoplasm | 4.2.1.59 | - | -
enoyl-[acyl-carrier-protein] reductase (NADH) (n-C18:0) | proton + Nicotinamide adenine dinucleotide - reduced + trans-octadec-2-enoyl-[acyl-carrier protein] → Nicotinamide adenine dinucleotide + Octadecanoyl-ACP (n-C18:0ACP) | cytoplasm | 1.3.1.9 | Klebsiella_aerogenes_CAV1320__.RAST.CDS.341 | -
3-oxoacyl-[acyl-carrier-protein] synthase (n-C10:0) | proton + Malonyl-[acyl-carrier protein] + Octanoyl-ACP (n-C8:0ACP) → 3-Oxodecanoyl-[acyl-carrier protein] + acyl carrier protein + Carbon dioxide | cytoplasm | 2.3.1.41 | ((Klebsiella_aerogenes_CAV1320__.RAST.CDS.1306 or Klebsiella_aerogenes_CAV1320__.RAST.CDS.2051) and Klebsiella_aerogenes_CAV1320__.RAST.CDS.1310) or Klebsiella_aerogenes_CAV1320__.RAST.CDS.4505 | -
3-oxoacyl-[acyl-carrier-protein] reductase (n-C10:0) | 3-Oxodecanoyl-[acyl-carrier protein] + proton + Nicotinamide adenine dinucleotide phosphate - reduced ⇌ (R)-3-Hydroxydecanoyl-[acyl-carrier protein] + Nicotinamide adenine dinucleotide phosphate | cytoplasm | 1.1.1.100 | Klebsiella_aerogenes_CAV1320__.RAST.CDS.1308 or Klebsiella_aerogenes_CAV1320__.RAST.CDS.1097 or Klebsiella_aerogenes_CAV1320__.RAST.CDS.844 or Klebsiella_aerogenes_CAV1320__.RAST.CDS.2190 or Klebsiella_aerogenes_CAV1320__.RAST.CDS.2055 or Klebsiella_aerogenes_CAV1320__.RAST.CDS.1870 or Klebsiella_aerogenes_CAV1320__.RAST.CDS.4060 or Klebsiella_aerogenes_CAV1320__.RAST.CDS.597 | -
3-hydroxyacyl-[acyl-carrier-protein] dehydratase (n-C10:0) | (R)-3-Hydroxydecanoyl-[acyl-carrier protein] → Water + trans-Dec-2-enoyl-[acyl-carrier protein] | cytoplasm | 4.2.1.59 | - | -
enoyl-[acyl-carrier-protein] reductase (NADH) (n-C10:0) | proton + Nicotinamide adenine dinucleotide - reduced + trans-Dec-2-enoyl-[acyl-carrier protein] → Decanoyl-ACP (n-C10:0ACP) + Nicotinamide adenine dinucleotide | cytoplasm | 1.3.1.9 | Klebsiella_aerogenes_CAV1320__.RAST.CDS.341 | -
3-oxoacyl-[acyl-carrier-protein] synthase (n-C12:0) | Decanoyl-ACP (n-C10:0ACP) + proton + Malonyl-[acyl-carrier protein] → 3-Oxododecanoyl-[acyl-carrier protein] + acyl carrier protein + Carbon dioxide | cytoplasm | 2.3.1.41 | (Klebsiella_aerogenes_CAV1320__.RAST.CDS.1310 and (Klebsiella_aerogenes_CAV1320__.RAST.CDS.1306 or Klebsiella_aerogenes_CAV1320__.RAST.CDS.2051)) or Klebsiella_aerogenes_CAV1320__.RAST.CDS.4505 | -
3-oxoacyl-[acyl-carrier-protein] reductase (n-C12:0) | 3-Oxododecanoyl-[acyl-carrier protein] + proton + Nicotinamide adenine dinucleotide phosphate - reduced ⇌ (R)-3-Hydroxydodecanoyl-[acyl-carrier protein] + Nicotinamide adenine dinucleotide phosphate | cytoplasm | 1.1.1.100 | Klebsiella_aerogenes_CAV1320__.RAST.CDS.1870 or Klebsiella_aerogenes_CAV1320__.RAST.CDS.2055 or Klebsiella_aerogenes_CAV1320__.RAST.CDS.4060 or Klebsiella_aerogenes_CAV1320__.RAST.CDS.597 or Klebsiella_aerogenes_CAV1320__.RAST.CDS.2190 or Klebsiella_aerogenes_CAV1320__.RAST.CDS.1308 or Klebsiella_aerogenes_CAV1320__.RAST.CDS.844 or Klebsiella_aerogenes_CAV1320__.RAST.CDS.1097 | -
3-hydroxyacyl-[acyl-carrier-protein] dehydratase (n-C12:0) | (R)-3-Hydroxydodecanoyl-[acyl-carrier protein] → Water + trans-Dodec-2-enoyl-[acyl-carrier protein] | cytoplasm | 4.2.1.59 | - | -
enoyl-[acyl-carrier-protein] reductase (NADH) (n-C12:0) | proton + Nicotinamide adenine dinucleotide - reduced + trans-Dodec-2-enoyl-[acyl-carrier protein] → Dodecanoyl-ACP (n-C12:0ACP) + Nicotinamide adenine dinucleotide | cytoplasm | 1.3.1.9 | Klebsiella_aerogenes_CAV1320__.RAST.CDS.341 | -
10-methyl-dodecanoyl-ACPmalonyl-[acyl-carrier-protein] C-acyltransferase (decarboxylating) | 10-methyl-dodecanoyl-ACP + proton + Malonyl-[acyl-carrier protein] → 12-methyl-3-oxo-tetra-decanoyl-ACP + acyl carrier protein + Carbon dioxide | cytoplasm | 2.3.1.41 | (Klebsiella_aerogenes_CAV1320__.RAST.CDS.2051 or Klebsiella_aerogenes_CAV1320__.RAST.CDS.1306) and Klebsiella_aerogenes_CAV1320__.RAST.CDS.1310 | -
12-methyl-3-oxo-tetra-decanoyl-ACPNADP+ oxidoreductase | 12-methyl-3-oxo-tetra-decanoyl-ACP + proton + Nicotinamide adenine dinucleotide phosphate - reduced ⇌ 12-methyl-3-hydroxy-tetra-decanoyl-ACP + Nicotinamide adenine dinucleotide phosphate | cytoplasm | 1.1.1.100 | Klebsiella_aerogenes_CAV1320__.RAST.CDS.597 or Klebsiella_aerogenes_CAV1320__.RAST.CDS.4060 or Klebsiella_aerogenes_CAV1320__.RAST.CDS.2055 or Klebsiella_aerogenes_CAV1320__.RAST.CDS.1870 or Klebsiella_aerogenes_CAV1320__.RAST.CDS.2190 or Klebsiella_aerogenes_CAV1320__.RAST.CDS.844 or Klebsiella_aerogenes_CAV1320__.RAST.CDS.1308 or Klebsiella_aerogenes_CAV1320__.RAST.CDS.1097 | -
12-methyl-3-hydroxy-tetra-decanoyl-ACP hydro-lyase | 12-methyl-3-hydroxy-tetra-decanoyl-ACP → 12-methyl-trans-tetra-dec-2-enoyl-ACP + Water | cytoplasm | 4.2.1.59 | - | -
12-methyl-trans-tetra-dec-2-enoyl-ACPNAD+ oxidoreductase (A-specific) | 12-methyl-trans-tetra-dec-2-enoyl-ACP + proton + Nicotinamide adenine dinucleotide - reduced → 12-methyl-tetra-decanoyl-ACP + Nicotinamide adenine dinucleotide | cytoplasm | 1.3.1.9 | Klebsiella_aerogenes_CAV1320__.RAST.CDS.341 | -
12-methyl-tetra-decanoyl-ACPmalonyl-[acyl-carrier-protein] C-acyltransferase (decarboxylating) | 12-methyl-tetra-decanoyl-ACP + proton + Malonyl-[acyl-carrier protein] → 14-methyl-3-oxo-hexa-decanoyl-ACP + acyl carrier protein + Carbon dioxide | cytoplasm | 2.3.1.41 | Klebsiella_aerogenes_CAV1320__.RAST.CDS.1310 and (Klebsiella_aerogenes_CAV1320__.RAST.CDS.2051 or Klebsiella_aerogenes_CAV1320__.RAST.CDS.1306) | -
14-methyl-3-oxo-hexa-decanoyl-ACPNADP+ oxidoreductase | 14-methyl-3-oxo-hexa-decanoyl-ACP + proton + Nicotinamide adenine dinucleotide phosphate - reduced ⇌ 14-methyl-3-hydroxy-hexa-decanoyl-ACP + Nicotinamide adenine dinucleotide phosphate | cytoplasm | 1.1.1.100 | Klebsiella_aerogenes_CAV1320__.RAST.CDS.4060 or Klebsiella_aerogenes_CAV1320__.RAST.CDS.597 or Klebsiella_aerogenes_CAV1320__.RAST.CDS.2055 or Klebsiella_aerogenes_CAV1320__.RAST.CDS.1870 or Klebsiella_aerogenes_CAV1320__.RAST.CDS.2190 or Klebsiella_aerogenes_CAV1320__.RAST.CDS.1308 or Klebsiella_aerogenes_CAV1320__.RAST.CDS.1097 or Klebsiella_aerogenes_CAV1320__.RAST.CDS.844 | -
14-methyl-3-hydroxy-hexa-decanoyl-ACP hydro-lyase | 14-methyl-3-hydroxy-hexa-decanoyl-ACP → 14-methyl-trans-hexa-dec-2-enoyl-ACP + Water | cytoplasm | 4.2.1.59 | - | -
14-methyl-trans-hexa-dec-2-enoyl-ACPNAD+ oxidoreductase (A-specific) | 14-methyl-trans-hexa-dec-2-enoyl-ACP + proton + Nicotinamide adenine dinucleotide - reduced → 14-methyl-hexa-decanoyl-ACP + Nicotinamide adenine dinucleotide | cytoplasm | 1.3.1.9 | Klebsiella_aerogenes_CAV1320__.RAST.CDS.341 | -
11-methyl-dodecanoyl-ACPmalonyl-[acyl-carrier-protein] C-acyltransferase (decarboxylating) | 11-methyl-dodecanoyl-ACP + proton + Malonyl-[acyl-carrier protein] → 13-methyl-3-oxo-tetra-decanoyl-ACP + acyl carrier protein + Carbon dioxide | cytoplasm | 2.3.1.41 | Klebsiella_aerogenes_CAV1320__.RAST.CDS.1310 and (Klebsiella_aerogenes_CAV1320__.RAST.CDS.1306 or Klebsiella_aerogenes_CAV1320__.RAST.CDS.2051) | -
13-methyl-3-oxo-tetra-decanoyl-ACPNADP+ oxidoreductase | 13-methyl-3-oxo-tetra-decanoyl-ACP + proton + Nicotinamide adenine dinucleotide phosphate - reduced ⇌ 13-methyl-3-hydroxy-tetra-decanoyl-ACP + Nicotinamide adenine dinucleotide phosphate | cytoplasm | 1.1.1.100 | Klebsiella_aerogenes_CAV1320__.RAST.CDS.597 or Klebsiella_aerogenes_CAV1320__.RAST.CDS.4060 or Klebsiella_aerogenes_CAV1320__.RAST.CDS.1870 or Klebsiella_aerogenes_CAV1320__.RAST.CDS.2055 or Klebsiella_aerogenes_CAV1320__.RAST.CDS.1308 or Klebsiella_aerogenes_CAV1320__.RAST.CDS.1097 or Klebsiella_aerogenes_CAV1320__.RAST.CDS.844 or Klebsiella_aerogenes_CAV1320__.RAST.CDS.2190 | -
13-methyl-3-hydroxy-tetra-decanoyl-ACP hydro-lyase | 13-methyl-3-hydroxy-tetra-decanoyl-ACP → 13-methyl-trans-tetra-dec-2-enoyl-ACP + Water | cytoplasm | 4.2.1.59 | - | -
13-methyl-trans-tetra-dec-2-enoyl-ACPNAD+ oxidoreductase (A-specific) | 13-methyl-trans-tetra-dec-2-enoyl-ACP + proton + Nicotinamide adenine dinucleotide - reduced → 13-methyl-tetra-decanoyl-ACP + Nicotinamide adenine dinucleotide | cytoplasm | 1.3.1.9 | Klebsiella_aerogenes_CAV1320__.RAST.CDS.341 | -
13-methyl-tetra-decanoyl-ACPmalonyl-[acyl-carrier-protein] C-acyltransferase (decarboxylating) | 13-methyl-tetra-decanoyl-ACP + proton + Malonyl-[acyl-carrier protein] → 15-methyl-3-oxo-hexa-decanoyl-ACP + acyl carrier protein + Carbon dioxide | cytoplasm | 2.3.1.41 | Klebsiella_aerogenes_CAV1320__.RAST.CDS.1310 and (Klebsiella_aerogenes_CAV1320__.RAST.CDS.2051 or Klebsiella_aerogenes_CAV1320__.RAST.CDS.1306) | -
15-methyl-3-oxo-hexa-decanoyl-ACPNADP+ oxidoreductase | 15-methyl-3-oxo-hexa-decanoyl-ACP + proton + Nicotinamide adenine dinucleotide phosphate - reduced ⇌ 15-methyl-3-hydroxy-hexa-decanoyl-ACP + Nicotinamide adenine dinucleotide phosphate | cytoplasm | 1.1.1.100 | Klebsiella_aerogenes_CAV1320__.RAST.CDS.1308 or Klebsiella_aerogenes_CAV1320__.RAST.CDS.844 or Klebsiella_aerogenes_CAV1320__.RAST.CDS.1097 or Klebsiella_aerogenes_CAV1320__.RAST.CDS.2190 or Klebsiella_aerogenes_CAV1320__.RAST.CDS.2055 or Klebsiella_aerogenes_CAV1320__.RAST.CDS.1870 or Klebsiella_aerogenes_CAV1320__.RAST.CDS.4060 or Klebsiella_aerogenes_CAV1320__.RAST.CDS.597 | -
15-methyl-3-hydroxy-hexa-decanoyl-ACP hydro-lyase | 15-methyl-3-hydroxy-hexa-decanoyl-ACP → 15-methyl-trans-hexa-dec-2-enoyl-ACP + Water | cytoplasm | 4.2.1.59 | - | -
15-methyl-trans-hexa-dec-2-enoyl-ACPNAD+ oxidoreductase (A-specific) | 15-methyl-trans-hexa-dec-2-enoyl-ACP + proton + Nicotinamide adenine dinucleotide - reduced → 15-methyl-hexa-decanoyl-ACP + Nicotinamide adenine dinucleotide | cytoplasm | 1.3.1.9 | Klebsiella_aerogenes_CAV1320__.RAST.CDS.341 | -
12-methyl-tridecanoyl-ACPmalonyl-[acyl-carrier-protein] C-acyltransferase (decarboxylating) | 12-methyl-tridecanoyl-ACP + proton + Malonyl-[acyl-carrier protein] → 14-methyl-3-oxo-pentadecanoyl-ACP + acyl carrier protein + Carbon dioxide | cytoplasm | 2.3.1.41 | (Klebsiella_aerogenes_CAV1320__.RAST.CDS.2051 or Klebsiella_aerogenes_CAV1320__.RAST.CDS.1306) and Klebsiella_aerogenes_CAV1320__.RAST.CDS.1310 | -
14-methyl-3-oxo-pentadecanoyl-ACPNADP+ oxidoreductase | 14-methyl-3-oxo-pentadecanoyl-ACP + proton + Nicotinamide adenine dinucleotide phosphate - reduced ⇌ 14-methyl-3-hydroxy-pentadecanoyl-ACP + Nicotinamide adenine dinucleotide phosphate | cytoplasm | 1.1.1.100 | Klebsiella_aerogenes_CAV1320__.RAST.CDS.2190 or Klebsiella_aerogenes_CAV1320__.RAST.CDS.1097 or Klebsiella_aerogenes_CAV1320__.RAST.CDS.1308 or Klebsiella_aerogenes_CAV1320__.RAST.CDS.844 or Klebsiella_aerogenes_CAV1320__.RAST.CDS.597 or Klebsiella_aerogenes_CAV1320__.RAST.CDS.4060 or Klebsiella_aerogenes_CAV1320__.RAST.CDS.1870 or Klebsiella_aerogenes_CAV1320__.RAST.CDS.2055 | -
2-methylpropionyl-ACPmalonyl-[acyl-carrier-protein] C-acyltransferase (decarboxylating) | 2-methylpropionyl-ACP,isobutyryl-ACP + proton + Malonyl-[acyl-carrier protein] → 4-methyl-3-oxo-pentanoyl-ACP + acyl carrier protein + Carbon dioxide | cytoplasm | 2.3.1.41 | Klebsiella_aerogenes_CAV1320__.RAST.CDS.1310 and (Klebsiella_aerogenes_CAV1320__.RAST.CDS.2051 or Klebsiella_aerogenes_CAV1320__.RAST.CDS.1306) | -
4-methyl-3-oxo-pentanoyl-ACPNADP+ oxidoreductase | 4-methyl-3-oxo-pentanoyl-ACP + proton + Nicotinamide adenine dinucleotide phosphate - reduced ⇌ 4-methyl-3-hydroxy-pentanoyl-ACP + Nicotinamide adenine dinucleotide phosphate | cytoplasm | 1.1.1.100 | Klebsiella_aerogenes_CAV1320__.RAST.CDS.1870 or Klebsiella_aerogenes_CAV1320__.RAST.CDS.2055 or Klebsiella_aerogenes_CAV1320__.RAST.CDS.597 or Klebsiella_aerogenes_CAV1320__.RAST.CDS.4060 or Klebsiella_aerogenes_CAV1320__.RAST.CDS.1308 or Klebsiella_aerogenes_CAV1320__.RAST.CDS.1097 or Klebsiella_aerogenes_CAV1320__.RAST.CDS.844 or Klebsiella_aerogenes_CAV1320__.RAST.CDS.2190 | -
3-methylbutanoyl-ACPmalonyl-[acyl-carrier-protein] C-acyltransferase (decarboxylating) | 3-methylbutanoyl-ACP,isovaleryl-ACP + proton + Malonyl-[acyl-carrier protein] → 5-methyl-3-oxo-hexanoyl-ACP + acyl carrier protein + Carbon dioxide | cytoplasm | 2.3.1.41 | (Klebsiella_aerogenes_CAV1320__.RAST.CDS.1306 or Klebsiella_aerogenes_CAV1320__.RAST.CDS.2051) and Klebsiella_aerogenes_CAV1320__.RAST.CDS.1310 | -
5-methyl-3-oxo-hexanoyl-ACPNADP+ oxidoreductase | 5-methyl-3-oxo-hexanoyl-ACP + proton + Nicotinamide adenine dinucleotide phosphate - reduced ⇌ 5-methyl-3-hydroxy-hexanoyl-ACP + Nicotinamide adenine dinucleotide phosphate | cytoplasm | 1.1.1.100 | Klebsiella_aerogenes_CAV1320__.RAST.CDS.1097 or Klebsiella_aerogenes_CAV1320__.RAST.CDS.1308 or Klebsiella_aerogenes_CAV1320__.RAST.CDS.844 or Klebsiella_aerogenes_CAV1320__.RAST.CDS.2190 or Klebsiella_aerogenes_CAV1320__.RAST.CDS.1870 or Klebsiella_aerogenes_CAV1320__.RAST.CDS.2055 or Klebsiella_aerogenes_CAV1320__.RAST.CDS.597 or Klebsiella_aerogenes_CAV1320__.RAST.CDS.4060 | -
5-methyl-3-hydroxy-hexanoyl-ACP hydro-lyase | 5-methyl-3-hydroxy-hexanoyl-ACP → 5-methyl-trans-hex-2-enoyl-ACP + Water | cytoplasm | 4.2.1.59 | - | -
5-methyl-trans-hex-2-enoyl-ACPNAD+ oxidoreductase (A-specific) | 5-methyl-trans-hex-2-enoyl-ACP + proton + Nicotinamide adenine dinucleotide - reduced → 5-methyl-hexanoyl-ACP + Nicotinamide adenine dinucleotide | cytoplasm | 1.3.1.9 | Klebsiella_aerogenes_CAV1320__.RAST.CDS.341 | -
5-methyl-hexanoyl-ACPmalonyl-[acyl-carrier-protein] C-acyltransferase (decarboxylating) | 5-methyl-hexanoyl-ACP + proton + Malonyl-[acyl-carrier protein] → 7-methyl-3-oxo-octanoyl-ACP + acyl carrier protein + Carbon dioxide | cytoplasm | 2.3.1.41 | (Klebsiella_aerogenes_CAV1320__.RAST.CDS.1306 or Klebsiella_aerogenes_CAV1320__.RAST.CDS.2051) and Klebsiella_aerogenes_CAV1320__.RAST.CDS.1310 | -
7-methyl-3-oxo-octanoyl-ACPNADP+ oxidoreductase | 7-methyl-3-oxo-octanoyl-ACP + proton + Nicotinamide adenine dinucleotide phosphate - reduced ⇌ 7-methyl-3-hydroxy-octanoyl-ACP + Nicotinamide adenine dinucleotide phosphate | cytoplasm | 1.1.1.100 | Klebsiella_aerogenes_CAV1320__.RAST.CDS.1870 or Klebsiella_aerogenes_CAV1320__.RAST.CDS.2055 or Klebsiella_aerogenes_CAV1320__.RAST.CDS.4060 or Klebsiella_aerogenes_CAV1320__.RAST.CDS.597 or Klebsiella_aerogenes_CAV1320__.RAST.CDS.2190 or Klebsiella_aerogenes_CAV1320__.RAST.CDS.844 or Klebsiella_aerogenes_CAV1320__.RAST.CDS.1308 or Klebsiella_aerogenes_CAV1320__.RAST.CDS.1097 | -
7-methyl-3-hydroxy-octanoyl-ACP hydro-lyase | 7-methyl-3-hydroxy-octanoyl-ACP → 7-methyl-trans-oct-2-enoyl-ACP + Water | cytoplasm | 4.2.1.59 | - | -
7-methyl-trans-oct-2-enoyl-ACPNAD+ oxidoreductase (A-specific) | 7-methyl-trans-oct-2-enoyl-ACP + proton + Nicotinamide adenine dinucleotide - reduced → 7-methyl-octanoyl-ACP + Nicotinamide adenine dinucleotide | cytoplasm | 1.3.1.9 | Klebsiella_aerogenes_CAV1320__.RAST.CDS.341 | -
7-methyl-octanoyl-ACPmalonyl-[acyl-carrier-protein] C-acyltransferase (decarboxylating) | 7-methyl-octanoyl-ACP + proton + Malonyl-[acyl-carrier protein] → 9-methyl-3-oxo-decanoyl-ACP + acyl carrier protein + Carbon dioxide | cytoplasm | 2.3.1.41 | Klebsiella_aerogenes_CAV1320__.RAST.CDS.1310 and (Klebsiella_aerogenes_CAV1320__.RAST.CDS.2051 or Klebsiella_aerogenes_CAV1320__.RAST.CDS.1306) | -
9-methyl-3-oxo-decanoyl-ACPNADP+ oxidoreductase | 9-methyl-3-oxo-decanoyl-ACP + proton + Nicotinamide adenine dinucleotide phosphate - reduced ⇌ 9-methyl-3-hydroxy-decanoyl-ACP + Nicotinamide adenine dinucleotide phosphate | cytoplasm | 1.1.1.100 | Klebsiella_aerogenes_CAV1320__.RAST.CDS.597 or Klebsiella_aerogenes_CAV1320__.RAST.CDS.4060 or Klebsiella_aerogenes_CAV1320__.RAST.CDS.1870 or Klebsiella_aerogenes_CAV1320__.RAST.CDS.2055 or Klebsiella_aerogenes_CAV1320__.RAST.CDS.2190 or Klebsiella_aerogenes_CAV1320__.RAST.CDS.844 or Klebsiella_aerogenes_CAV1320__.RAST.CDS.1308 or Klebsiella_aerogenes_CAV1320__.RAST.CDS.1097 | -
9-methyl-3-hydroxy-decanoyl-ACP hydro-lyase | 9-methyl-3-hydroxy-decanoyl-ACP → 9-methyl-trans-dec-2-enoyl-ACP + Water | cytoplasm | 4.2.1.59 | - | -
9-methyl-trans-dec-2-enoyl-ACPNAD+ oxidoreductase (A-specific) | 9-methyl-trans-dec-2-enoyl-ACP + proton + Nicotinamide adenine dinucleotide - reduced → 9-methyl-decanoyl-ACP + Nicotinamide adenine dinucleotide | cytoplasm | 1.3.1.9 | Klebsiella_aerogenes_CAV1320__.RAST.CDS.341 | -
9-methyl-decanoyl-ACPmalonyl-[acyl-carrier-protein] C-acyltransferase (decarboxylating) | 9-methyl-decanoyl-ACP + proton + Malonyl-[acyl-carrier protein] → 11-methyl-3-oxo-dodecanoyl-ACP + acyl carrier protein + Carbon dioxide | cytoplasm | 2.3.1.41 | Klebsiella_aerogenes_CAV1320__.RAST.CDS.1310 and (Klebsiella_aerogenes_CAV1320__.RAST.CDS.1306 or Klebsiella_aerogenes_CAV1320__.RAST.CDS.2051) | -
11-methyl-3-oxo-dodecanoyl-ACPNADP+ oxidoreductase | 11-methyl-3-oxo-dodecanoyl-ACP + proton + Nicotinamide adenine dinucleotide phosphate - reduced ⇌ 11-methyl-3-hydroxy-dodecanoyl-ACP + Nicotinamide adenine dinucleotide phosphate | cytoplasm | 1.1.1.100 | Klebsiella_aerogenes_CAV1320__.RAST.CDS.2055 or Klebsiella_aerogenes_CAV1320__.RAST.CDS.1870 or Klebsiella_aerogenes_CAV1320__.RAST.CDS.4060 or Klebsiella_aerogenes_CAV1320__.RAST.CDS.597 or Klebsiella_aerogenes_CAV1320__.RAST.CDS.2190 or Klebsiella_aerogenes_CAV1320__.RAST.CDS.1308 or Klebsiella_aerogenes_CAV1320__.RAST.CDS.1097 or Klebsiella_aerogenes_CAV1320__.RAST.CDS.844 | -